One subsystem of 16bestgem Pythium ultimum, a genome-scale metabolic model of Globisporangium ultimum: 4 reactions and 33 genes.

reaction | equation | compartment | EC | gene rule | PMID
ATP:NAD+ 2'-phosphotransferase | NAD+ + ATP -> H+ + NADP+ + ADP | cytosol | - | (PYU1_T003932) or (PYU1_T004383) or (PYU1_T000921) or (PYU1_T009159) or (PYU1_T012436) or (PYU1_T006004) | -
NADH dehydrogenase (ubiquinone) | NADH [cytosol] + a ubiquinone [cytosol] + 5 H+ [cytosol] <-> 4 H+ [extracellular] + NAD+ [cytosol] + a ubiquinol [cytosol] | several | - | (PYU1_T003311) or (PYU1_T008122) or (PYU1_T007896) or (PYU1_T009154) or (PYU1_T000986) or (PYU1_T000223 and PYU1_T000222) or (PYU1_T008133) or (PYU1_T011492) or (PYU1_T008307) or (PYU1_T007995) or (PYU1_T007309) or (PYU1_T005711) or (PYU1_T008033) or (PYU1_T009174) or (PYU1_T013239) or (PYU1_T014277) or (PYU1_T010157) or (PYU1_T001562) or (PYU1_T010288) or (PYU1_T002403) or (PYU1_T008046) or (PYU1_T008036) or (PYU1_T003155) or (PYU1_T006011) | -
NADH kinase | NADH + ATP -> H+ + NADPH + ADP | cytosol | - | PYU1_T003932 | -
NADPH:NAD+ oxidoreductase (B-specific) | NAD+ + NADPH <-> NADH + NADP+ | cytosol | - | PYU1_T011631 and PYU1_T005710 | -

Genes: PYU1_T003932, PYU1_T004383, PYU1_T000921, PYU1_T009159, PYU1_T012436, PYU1_T006004, PYU1_T003311, PYU1_T008122, PYU1_T007896, PYU1_T009154, PYU1_T000986, PYU1_T000223, PYU1_T000222, PYU1_T008133, PYU1_T011492, PYU1_T008307, PYU1_T007995, PYU1_T007309, PYU1_T005711, PYU1_T008033, PYU1_T009174, PYU1_T013239, PYU1_T014277, PYU1_T010157, PYU1_T001562, PYU1_T010288, PYU1_T002403, PYU1_T008046, PYU1_T008036, PYU1_T003155, PYU1_T006011, PYU1_T011631, PYU1_T005710

Subsystem: NAD(P)/NADPH interconversion